Exopolysaccharide biosynthesis - Moraxella nasibovis
KEGG pathway mnj00543
Organism: Moraxella nasibovis (Prokaryotes > Bacteria > other Gammaproteobacteria > Moraxella)
Genes are placed on KEGG's reference pathway by orthology. The organism may not use every step.
Class: Metabolism > Glycan biosynthesis and metabolism

Extracellular polysaccharides or exopolysaccharides (EPS) are diverse macromolecules synthesized by microorganisms and secreted into the surrounding environment. Major parts of biofilms for bacterial communities are formed by exopolysaccharides, such as colonic acid, alginate, Psl polysaccharide, poly-N-acetyl-glucosamine and vibrio polysaccharide. Other examples of EPSs include amylovoran and stewartan in plant-pathogenic bacteria, as well as industrially used xanthan.

## Genes
cysE (LU290_05620): serine O-acetyltransferase [K00640; EC 2.3.1.30]
